One subsystem of EMBL GEMs Lactobacillus bifermentans DSM 20003, a genome-scale metabolic model of Lactobacillus bifermentans DSM 20003: 13 reactions and 10 genes.
The model file names no subsystems; reactions are grouped by the subsystem or pathway that their identifiers have in BiGG, VMH, KEGG or MetaCyc, so a group may be only a fragment of its pathway.

1. Tetrahydrodipicolinate acetyltransferase, EC 2.3.1.-, 2.3.1.89
   Acetyl-CoA + H2O + 2,3,4,5-Tetrahydrodipicolinate → CoA + N Acetyl L 2 amino 6 oxopimelate  (cytosol)
   Genes: WP_083483185.1

2. Acetyl L L diaminopimelate aminotransferase
   L-Glutamate + N Acetyl L 2 amino 6 oxopimelate → 2-Oxoglutarate + N6 Acetyl LL 2 6 diaminopimelate  (cytosol)
   Genes: WP_057904582.1

3. N6 acetyl LL 2 6 diaminoheptanedioate amidohydrolase
   H2O + N6 Acetyl LL 2 6 diaminopimelate ⇌ LL-2,6-Diaminoheptanedioate + Acetate  (cytosol)
   Genes: WP_083483187.1

4. Imidazoleglycerol phosphate dehydratase, EC 4.2.1.19
   D-erythro-1-(Imidazol-4-yl)glycerol 3-phosphate + H+ → H2O + 3-(Imidazol-4-yl)-2-oxopropyl phosphate  (cytosol)
   Genes: WP_057903448.1

5. Histidinol phosphate transaminase, EC 2.6.1.9
   L-Glutamate + 3-(Imidazol-4-yl)-2-oxopropyl phosphate → 2-Oxoglutarate + H+ + L-Histidinol phosphate  (cytosol)
   Genes: WP_057903449.1 or WP_057903453.1

6. Imidazolonepropionase, EC 3.5.2, 3.5.2.7
   H2O + 4-Imidazolone-5-propanoate → N-Formimidoyl-L-glutamate  (cytosol)

7. L methionine R oxide reductase  trdrd
   Reduced thioredoxin + L methionine R oxide → H2O + L-Methionine + Oxidized thioredoxin  (cytosol)

8. L methionine S oxide reductase  H2O2
   Hydrogen peroxide + L-Methionine → H2O + L Methionine S oxide  (cytosol)
   Genes: WP_057905195.1

9. L methionine S oxide reductase  trdrd, EC 1.8.4.13, 1.8.4.14
   Reduced thioredoxin + L Methionine S oxide → H2O + L-Methionine + Oxidized thioredoxin  (cytosol)
   Genes: WP_057905195.1

10. Ornithine transacetylase, EC 2.3.1.35
   N2-Acetyl-L-ornithine + L-Glutamate ⇌ N-Acetyl-L-glutamate + L Ornithine  (cytosol)
   Genes: WP_057905886.1

11. Phosphoribosyl AMP cyclohydrolase, EC 3.5.4.19
   H+ + H2O + 1-(5-Phosphoribosyl)-AMP → 1-(5-Phosphoribosyl)-5-[(5-phosphoribosylamino)methylideneamino]imidazole-4-carboxamide  (cytosol)
   Genes: WP_057903452.1

12. 5 deoxyribos 5 ylhomocysteinase, EC 4.4.1.21
   H2O + S-Ribosyl-L-homocysteine → L-Homocysteine + D-Ribose  (cytosol)

13. O succinylhomoserine lyase  methanethiol, EC 4.2.99.9
   O-Succinyl-L-homoserine + Methanethiol → H+ + L-Methionine + Succinate  (cytosol)
   Genes: WP_057904898.1

Genes: WP_083483187.1, WP_083483185.1, WP_057904582.1, WP_057903449.1, WP_057903453.1, WP_057903448.1, WP_057905195.1, WP_057905886.1, WP_057903452.1, WP_057904898.1

Subsystem: Amino acids and related molecules